Regulon: 903224 targets
Species: Arabidopsis lyrata
Database: PlantRegMap
Method: promoter scan with the factor's binding motif, no further support

Genes with the motif in their promoter (465):
493009, 909064, 343166, 493139, 924117, 490115, 932541, 315900, 488786, 342141, 484191, 947290, 950749, 477342, 940982, 485234, 350906, 893810, 482713, 944334, 334850, 472484, 926435, 951779, 922852,
942438, 491847, 474411, 938591, 922435, 477604, 941909, 487521, 337379, 484186, 952329, 929694, 925619, 912586, 485094, 900293, 475091, 931042, 913480, 321223, 326319, 927779, 341965, 925685, 482885,
926320, 480776, 482430, 947261, 948218, 923008, 482195, 907098, 356474, 480560, 342068, 935848, 486728, 913121, 894414, 917652, 946493, 332862, 939342, 924092, 331081, 328954, 889986, 915915, 493201,
946162, 480823, 483246, 931759, 483117, 892230, 892731, 496321, 347976, 941061, 497075, 472214, 480527, 934199, 478958, 354595, 479171, 480073, 905981, 489036, 472404, 940419, 347758, 491314, 326242,
942470, 894141, 488056, 320488, 934372, 933034, 931589, 905982, 899935, 899958, 906135, 928456, 941015, 918637, 484579, 952262, 351421, 321495, 940677, 355743, 496511, 482168, 479472, 328304, 493438,
915045, 921905, 952254, 481446, 337228, 929852, 478205, 497363, 477495, 914971, 927665, 934198, 925727, 479255, 928711, 887641, 471358, 933239, 933273, 483883, 947469, 483500, 317726, 943592, 928035,
941614, 494638, 932909, 935179, 908189, 915674, 897216, 478060, 938186, 482472, 318448, 933767, 916065, 496719, 346986, 494441, 926394, 479854, 937481, 950835, 930827, 470102, 472499, 490399, 892260,
911832, 923526, 896477, 888917, 488760, 493310, 918474, 942983, 490844, 932763, 342623, 480257, 470180, 471936, 923649, 927187, 473512, 906202, 897276, 486066, 478688, 943753, 476229, 919410, 897888,
932811, 488459, 311616, 479940, 940921, 320542, 489211, 348154, 947807, 480056, 937299, 481908, 486620, 943766, 905096, 911368, 943269, 949393, 902389, 354568, 932598, 894721, 897712, 952263, 489982,
933464, 915671, 474201, 929695, 474287, 936994, 923204, 930609, 336527, 480986, 482077, 948999, 912397, 949231, 944074, 943209, 490402, 491569, 482613, 940676, 480901, 482436, 487887, 895406, 482558,
947213, 478433, 484042, 940612, 924931, 329810, 478883, 488935, 915047, 354651, 486660, 315571, 952301, 496352, 493160, 950859, 490704, 471592, 914090, 889354, 907248, 486129, 948576, 947291, 485406,
916654, 484625, 481550, 475258, 925941, 474857, 925664, 946604, 904299, 941924, 926058, 949914, 493845, 493849, 952044, 888201, 328856, 476609, 927710, 942469, 327784, 887876, 472719, 928710, 492707,
917629, 950858, 472433, 931513, 472077, 910941, 493485, 483127, 321616, 327414, 474774, 931590, 909638, 939998, 485405, 898513, 924815, 359205, 947389, 896478, 940557, 494948, 923908, 935950, 483453,
929960, 950201, 333087, 946877, 897022, 485945, 922793, 483803, 483588, 493816, 931362, 478482, 491934, 486455, 481858, 916289, 311310, 477187, 924919, 483858, 943255, 485778, 937215, 481143, 927998,
480000, 925156, 948912, 944366, 474332, 928746, 933499, 322757, 473325, 351970, 494049, 921505, 496070, 482602, 897462, 916105, 906541, 898568, 340742, 891082, 922941, 924257, 493129, 943356, 925385,
899847, 933554, 941423, 340509, 482675, 359254, 488523, 493311, 927376, 951337, 901459, 333388, 475068, 480358, 314880, 479517, 312939, 343665, 475958, 343046, 477198, 917381, 489882, 478956, 912037,
937080, 315031, 895016, 931626, 898391, 494777, 477043, 919346, 908199, 897477, 890999, 495519, 476104, 936694, 349957, 481098, 478652, 939319, 496704, 921187, 478924, 946494, 476719, 477519, 496372,
479972, 896375, 339748, 478600, 933091, 933069, 473514, 482603, 936473, 897019, 939806, 944317, 931350, 473046, 494591, 895867, 938506, 485216, 497404, 932498, 480014, 891728, 481873, 947835, 935625,
906784, 923537, 939949, 905965, 948060, 943595, 932769, 495327, 494260, 942018, 944809, 947063, 475855, 924067, 484611
